# Riboflavin metabolism - Sporothrix schenckii
KEGG pathway ssck00740
Organism: Sporothrix schenckii (Eukaryotes > Fungi > Ascomycetes > Sordariomycetes)
Genes are placed on KEGG's reference pathway by orthology. The organism may not use every step.
Class: Metabolism > Metabolism of cofactors and vitamins

Riboflavin biosynthesis, fungi, GTP => riboflavin/FMN/FAD (module M00911, partly present)
1. GTP => 2,5-Diamino-6-(5-phospho-D-ribosylamino)pyrimidin-4(3H)-one. GTP + 4 H2O <=> Formate + 2,5-Diamino-6-(5-phospho-D-ribosylamino)pyrimidin-4(3H)-one + 2 Orthophosphate (R00425, EC 3.5.4.25). Catalysed by GTP cyclohydrolase II: SPSK_09268.
2. 2,5-Diamino-6-(5-phospho-D-ribosylamino)pyrimidin-4(3H)-one => 2,5-Diamino-6-(5-phospho-D-ribitylamino)pyrimidin-4(3H)-one. 2,5-Diamino-6-(5-phospho-D-ribosylamino)pyrimidin-4(3H)-one + NADH + H+ <=> 2,5-Diamino-6-(5-phospho-D-ribitylamino)pyrimidin-4(3H)-one + NAD+ (R09375, EC 1.1.1.302). Catalysed by 2,5-diamino-6-(ribosylamino)-4(3H)-pyrimidinone 5'-phosphate reductase: SPSK_03569. Alternatively: 2,5-Diamino-6-(5-phospho-D-ribosylamino)pyrimidin-4(3H)-one + NADPH + H+ <=> 2,5-Diamino-6-(5-phospho-D-ribitylamino)pyrimidin-4(3H)-one + NADP+ (R09376, EC 1.1.1.302). Catalysed by 2,5-diamino-6-(ribosylamino)-4(3H)-pyrimidinone 5'-phosphate reductase: SPSK_03569.
3. 2,5-Diamino-6-(5-phospho-D-ribitylamino)pyrimidin-4(3H)-one => 5-Amino-6-(5'-phospho-D-ribitylamino)uracil. Reaction R09377. No gene is listed for this step.
4. 5-Amino-6-(5'-phospho-D-ribitylamino)uracil => 5-Amino-6-(1-D-ribitylamino)uracil. Reaction R07280. No gene is listed for this step.
5. New starting compound: D-Ribulose 5-phosphate => L-3,4-Dihydroxybutan-2-one 4-phosphate. D-Ribulose 5-phosphate <=> L-3,4-Dihydroxybutan-2-one 4-phosphate + Formate (R07281, EC 4.1.99.12). Catalysed by 3,4-dihydroxy 2-butanone 4-phosphate synthase: SPSK_05491.
6. 5-Amino-6-(1-D-ribitylamino)uracil + L-3,4-Dihydroxybutan-2-one 4-phosphate => 6,7-Dimethyl-8-(D-ribityl)lumazine. 5-Amino-6-(1-D-ribitylamino)uracil + L-3,4-Dihydroxybutan-2-one 4-phosphate <=> 6,7-Dimethyl-8-(D-ribityl)lumazine + 2 H2O + Orthophosphate (R04457, EC 2.5.1.78). Catalysed by 6,7-dimethyl-8-ribityllumazine synthase: SPSK_07921.
7. 6,7-Dimethyl-8-(D-ribityl)lumazine => Riboflavin. 2 6,7-Dimethyl-8-(D-ribityl)lumazine <=> Riboflavin + 5-Amino-6-(1-D-ribitylamino)uracil (R00066, EC 2.5.1.9). Catalysed by riboflavin synthase: SPSK_10710.
8. Riboflavin => FMN. ATP + Riboflavin <=> ADP + FMN (R00549, EC 2.7.1.26). Catalysed by riboflavin kinase: SPSK_10902.
9. FMN => FAD. ATP + FMN <=> Diphosphate + FAD (R00161, EC 2.7.7.2). Catalysed by FAD synthetase: SPSK_07602.

Further reactions
* FMN => Riboflavin. FMN + H2O <=> Riboflavin + Orthophosphate (R00548, EC 3.1.3.2). Catalysed by low molecular weight phosphotyrosine protein phosphatase: SPSK_09887.
* Dimethylallyl diphosphate => Dimethylallyl phosphate. Dimethylallyl diphosphate + H2O <=> Dimethylallyl phosphate + Orthophosphate (R12896, EC 3.6.1.-). Catalysed by ADP-ribose diphosphatase: SPSK_02706, SPSK_09764.
